EMBL GEMs Tenacibaculum dicentrarchi AY7486TD, a genome-scale metabolic model of Tenacibaculum dicentrarchi AY7486TD: subsystems with one or two reactions
The model file names no subsystems; reactions are grouped by the subsystem or pathway that their identifiers have in BiGG, VMH, KEGG or MetaCyc, so a group may be only a fragment of its pathway.

Urea cycle and metabolism of amino groups
1. 4-Aminobutyraldehyde:NAD+ oxidoreductase, EC 1.2.1.3
   4-Aminobutanal + H2O + NADP+ -> 4-Aminobutanoate + 2 H+ + NADPH  (cytosol)

Aminosugars metabolism
1. Phosphoacetylglucosamine mutase, EC 5.4.2.3
   N-Acetyl-D-glucosamine 6-phosphate <-> N-Acetyl-D-glucosamine 1-phosphate  (cytosol)

Fatty Acid Degradation
1. Acyl-CoA dehydrogenase (butanoyl-CoA), EC 1.3.99.2
   Crotonoyl-CoA + H+ + NADH -> Butanoyl-CoA + NAD+  (cytosol)
   Genes: WP_058884346.1 or WP_058885604.1 or WP_058885632.1
2. Acyl-CoA dehydrogenase (hexanoyl-CoA), EC 1.3.1.44
   H+ + Trans-Hex-2-enoyl-CoA + NADH -> Hexanoyl-CoA (n-C6:0CoA) + NAD+  (cytosol)
   Genes: WP_058884346.1

Nucleotides
1. Adenylate kinase (d form)
   DAMP + DATP <-> 2 DADP  (cytosol)
   Genes: WP_083501092.1
2. Sulfate adenylyltransferase, EC 2.7.7.4
   ATP + H+ + Sulfate -> Adenosine 5'-phosphosulfate + Diphosphate  (cytosol)
   Genes: WP_058884922.1 and WP_083501062.1

IMP Biosynthesis
1. Phosphoribosylaminoimidazole carboxylase, EC 4.1.1.21
   5-amino-1-(5-phospho-D-ribosyl)imidazole + CO2 <-> 5-amino-1-(5-phospho-D-ribosyl)imidazole-4-carboxylate + H+  (cytosol)
   Genes: WP_058885731.1 and WP_058885734.1

Glycerolipid metabolism
1. Alcohol dehydrogenase  glycerol  NADP, EC 1.1.1.72
   D-Glyceraldehyde + H+ + NADPH -> Glycerol + NADP+  (cytosol)
   Genes: WP_058884081.1

Phenylalanine, tyrosine and tryptophan biosynthesis
1. Anthranilate synthase 2, EC 4.1.3.27
   Chorismate + Ammonium -> Anthranilate + H+ + H2O + Pyruvate  (cytosol)
   Genes: WP_058885677.1 and WP_058885678.1

Transport, ABC system
1. Choline sulfate ABC transporter
   ATP [cytosol] + H2O [cytosol] + Choline sulfate [periplasm] -> ADP [cytosol] + H+ [cytosol] + Phosphate [cytosol] + Choline sulfate [cytosol]

Alternate Carbon and Nitrogen source, Amines and Polyamines Metabolism
1. CHOLINE-SULFATASE-RXN, EC 3.1.6.6
   H2O + Choline sulfate -> Choline + H+ + Sulfate  (cytosol)

Membrane bioenergetics
1. Menaquinol oxidase  71 protons
   2 H+ [cytosol] + 0.5 O2 [cytosol] + Menaquinol 7 [cytosol] -> H2O [cytosol] + 2 H+ [extracellular space] + Menaquinone 7 [cytosol]

Purine metabolism
1. Deoxyadenosine kinase, EC 2.7.1.76
   ATP + Deoxyadenosine -> ADP + DAMP + H+  (cytosol)
   Genes: WP_058884326.1
2. Deoxyguanosine kinase, EC 2.7.1.113, 2.7.1.145, 2.7.1.74
   ATP + Deoxyguanosine -> ADP + DGMP + H+  (cytosol)
   Genes: WP_058884318.1

UTP/CTP de novo Synthesis
1. DHORD3, EC 1.3.3.1
   (S)-Dihydroorotate + Menaquinone 6 <-> Orotate + Menaquinol 6  (cytosol)
   Genes: WP_058885052.1

Tetrahydrobiopterin
1. 6,7-dihydropteridine reductase, EC 1.5.1.34
   H+ + NADH + 6,7-Dihydrobiopterin -> NAD+ + Tetrahydrobiopterin  (cytosol)
   Genes: WP_058885025.1

Polyprenyl Metabolism
1. Decaprenyl synthase, EC 2.5.1.91
   Farnesyl diphosphate + 7 Isopentenyl diphosphate -> 7 Diphosphate + All trans Decaprenyl diphosphate  (cytosol)
   Genes: WP_058884303.1
2. Undecaprenyl-diphosphate synthase
   Isopentenyl diphosphate + All trans Decaprenyl diphosphate -> Diphosphate + Undecaprenyl diphosphate  (cytosol)
   Genes: WP_058884303.1

Fatty acid activation
1. Fatty acid  CoA ligase  hexadecanoate, EC 6.2.1.3
   ATP + CoA + Hexadecanoate (n-C16:0) -> AMP + Palmitoyl-CoA (n-C16:0CoA) + Diphosphate  (cytosol)
   Genes: WP_058885223.1

Fatty Acid Metabolism
1. FAO10
   ATP + 9 CoA + 7 FAD + 8 H2O + 8 NAD+ + Octadecenoate (n-C18:1) -> 9 Acetyl-CoA + AMP + 7 FADH2 + 8 H+ + 8 NADH + Diphosphate  (cytosol)
2. FAO11
   ATP + 8 CoA + 6 FAD + 7 H2O + Hexadecenoate (n-C16:1) + 7 NAD+ -> 8 Acetyl-CoA + AMP + 6 FADH2 + 7 H+ + 7 NADH + Diphosphate  (cytosol)

Methane metabolism
1. Formate dehydrogenase, EC 1.2.1.2
   Formate + NAD+ -> CO2 + NADH  (cytosol)
   Genes: WP_058885045.1 and WP_058885046.1

Glycine, serine and threonine metabolism
1. Glycine-cleavage complex, EC 1.4.4.2
   Glycine + H+ + Lipoylprotein -> CO2 + S Aminomethyldihydrolipoylprotein  (cytosol)

One carbon pool by folate
1. Glycine cleavage complex, EC 2.1.2.10
   5,6,7,8-Tetrahydrofolate + S Aminomethyldihydrolipoylprotein -> 5,10-Methylenetetrahydrofolate + Ammonium + Dihydrolipolprotein  (cytosol)
   Genes: WP_058884807.1 or (WP_058884103.1 and WP_058884807.1)

Galactose metabolism
1. Beta-glucuronidase (tryptophanyl)
   H2O + Tryptophanyl-beta-D-glucuronide -> D-Glucuronate + H+ + L-Tryptophan  (cytosol)
2. Glucuronosyltransferase (tryptophanyl)
   L-Tryptophan + UDP-D-glucuronate <-> UDP + Tryptophanyl-beta-D-glucuronide  (cytosol)

Methylglyoxal Metabolism
1. Hydroxyacylglutathione hydrolase, EC 3.1.2.6
   H2O + (R)-S-Lactoylglutathione -> Reduced glutathione + H+ + D-Lactate  (cytosol)
   Genes: WP_058886056.1
2. Methylglyoxal synthase, EC 4.2.3.3
   Dihydroxyacetone phosphate -> Methylglyoxal + Phosphate  (cytosol)
   Genes: none (spontaneous)

Calvin cycle/Pentose phosphate pathway
1. Glyoxalase I; Ni-dependent, EC 4.4.1.5
   (R)-S-Lactoylglutathione <-> Reduced glutathione + Methylglyoxal  (cytosol)

Glutathione metabolism
1. Glutathione peridoxase, EC 1.11.1.9
   2 Reduced glutathione + Hydrogen peroxide -> Oxidized glutathione + 2 H2O  (cytosol)
   Genes: WP_058884260.1
2. Glutathione hydralase (periplasmic), EC 3.4.19, 3.4.19.13
   Reduced glutathione + H2O -> Cys-Gly + L-Glutamate  (cytosol)

Terpenoid backbone biosynthesis
1. Hydroxymethylglutaryl-CoA lyase, EC 4.1.3.4
   Hydroxymethylglutaryl CoA -> Acetoacetate + Acetyl-CoA  (cytosol)
   Genes: WP_058885128.1

Fatty acid elongation
1. B-ketoacyl synthetase (palmitate, n-C16:0), EC 2.3.1.85
   Acetyl-CoA + 20 H+ + 7 Malonyl-CoA + 14 NADPH -> 7 CO2 + 8 CoA + 6 H2O + Hexadecanoate (n-C16:0) + 14 NADP+  (cytosol)
   Genes: WP_058885937.1 and WP_058886284.1

Respiratory chain
1. LDH D1
   D-Lactate + Menaquinone 6 -> Pyruvate + Menaquinol 6  (cytosol)
   Genes: WP_058886287.1

Carbohydrates and related molecules
1. Methyl cis aconitase
   2-Methylcitrate <-> Methylisocitrate  (cytosol)

Wood Ljungadhl Pathway
1. 5,10-methylenetetrahydrofolate reductase (Ferredoxin) Electron bifurcating
   H+ + 5,10-Methylenetetrahydrofolate + 2 NADH + Ferredoxin (oxidized form 4:2) <-> 5-Methyltetrahydrofolate + 2 NAD+ + Ferredoxin (reduced form 4:2)  (cytosol)

Channel-type facilitator
1. Nitrite transport, extracellular
   Nitrite [cytosol] -> Nitrite [extracellular space]

Other
1. Ammomnium proton dissociation
   H+ + Ammonia <-> Ammonium  (cytosol)
   Genes: none (spontaneous)

Biomass and maintenance functions
1. Nucleoside-triphosphatase (ATP), EC 3.6.4.9
   ATP + H2O -> ADP + H+ + Phosphate  (cytosol)
   Genes: WP_058884335.1 or WP_058885524.1 or WP_058885528.1
2. ATP maintenance requirement, EC 3.6.1.15, 3.6.1.3, 3.6.1.5
   ATP + H2O -> ADP + H+ + Phosphate  (cytosol)
   Genes: none (spontaneous)

Nitrite metabolism
1. NTRARz
   Nitrate + Reduced thioredoxin -> H2O + Nitrite + Oxidized thioredoxin  (cytosol)
   Genes: WP_058885625.1

Central Metabolism
1. 3-oxoacid CoA-transferase (Succinyl-CoA: acetoacetate), EC 2.8.3.5
   Acetoacetate + Succinyl-CoA -> Acetoacetyl-CoA + Succinate  (cytosol)
   Genes: WP_058886146.1 or WP_058886147.1 or (WP_058886146.1 and WP_058886147.1)

Aromatic Compound degradation
1. P-cresol methylhydroxylase / 4-hydroxybenzyl alcohol dehydrogenase(membrane bound, enzyme)
   Menaquinone 8 [cytosol] + 4-Hydroxy-benzyl alcohol [periplasm] -> Menaquinol 8 [cytosol] + 4-Hydroxybenzaldehyde [periplasm]

Gluconeogenesis
1. Pyruvate dehydrogenase (lipoamide), EC 1.2.4.1
   H+ + Pyruvate + Lipoamide -> CO2 + S-Acetyldihydrolipoamide  (cytosol)
   Genes: WP_058885368.1
2. Pyruvate dehydrogenase (dihydrolipoamide) reversible, EC 2.3.1.12
   CoA + S-Acetyldihydrolipoamide <-> Acetyl-CoA + Dihydrolipoamide  (cytosol)

Homogentisate Pathway
1. L-Phenylalanine,tetrahydrobiopterin:oxygen oxidoreductase (4-hydroxylating) Phenylalanine, tyrosine and tryptophan biosynthesis EC:1.14.16.1
   O2 + L-Phenylalanine + Tetrahydrobiopterin -> H2O + L-Tyrosine + 6,7-Dihydrobiopterin  (cytosol)
   Genes: WP_058884248.1

Respiration
1. Polyphosphate kinase
   ATP + Diphosphate -> ADP + Inorganic triphosphate  (cytosol)
   Genes: WP_058886226.1
2. Polyphosphate kinase
   ATP + Phosphate -> ADP + Diphosphate  (cytosol)
   Genes: WP_058886226.1

Vitamin B6 metabolism
1. Pyridoxine oxidase, EC 1.4.3.5
   O2 + Pyridoxine -> Hydrogen peroxide + Pyridoxal  (cytosol)
   Genes: WP_058884468.1

Pyridoxine Metabolism
1. Pyridoxal oxidase, EC 1.4.3.5
   2 Hydrogen peroxide + Pyridoxamine -> 2 H2O + Ammonium + 0.5 O2 + Pyridoxal  (cytosol)
   Genes: WP_058884468.1

Alternate Carbon source
1. Raffinose hydrolase, EC 3.2.1.26
   H2O + Raffinose -> D-Fructose + Melibiose  (periplasm)

Cofactor Metabolism
1. SHCHCS
   Isochorismate + Succinic semialdehyde -> 2-Succinyl-6-hydroxy-2,4-cyclohexadiene-1-carboxylate + Pyruvate  (cytosol)

Alanine, aspartate and glutamate metabolism
1. Serine-pyruvate aminotransferase, EC 2.6.1.51
   Pyruvate + L-Serine <-> L-Alanine + Hydroxypyruvate  (cytosol)

Oxidoreduction of electron transfer metabolites
1. Succinyl-coA reductase (NADPH), EC 1.2.1.76
   H+ + NADPH + Succinyl-CoA <-> CoA + NADP+ + Succinic semialdehyde  (cytosol)

Phosphate and sulfur
1. Sulfite reductase  NADPH2, EC 1.8.1.2
   4 H+ + 3 NADPH + Sulfite -> 3 H2O + Hydrogen sulfide + 3 NADP+  (cytosol)
   Genes: WP_058884538.1

Lipopolysaccharide biosynthesis
1. DTDP-4-dehydrorhamnose reductase, EC 1.1.1.133
   DTDP-L-rhamnose + NADP+ <-> DTDP-4-dehydro-6-deoxy-L-mannose + H+ + NADPH  (cytosol)
   Genes: WP_058886292.1

Cofactor and Prosthetic Group Metabolism
1. Hydrogen peroxide reductase (thioredoxin), EC 1.11.1.16
   Hydrogen peroxide + Reduced thioredoxin -> 2 H2O + Oxidized thioredoxin  (cytosol)
   Genes: (WP_058884547.1 and trxA) or (WP_058884547.1 and WP_058886172.1)

Tryptophan metabolism
1. Tryptophan transaminase, EC 2.6.1.27
   2-Oxoglutarate + L-Tryptophan <-> L-Glutamate + Indolepyruvate  (cytosol)
   Genes: WP_058885658.1

Aminosugar metabolism
1. UDP-N-acetyl-D-glucosamine 2-epimerase (Hydrolysis), EC 5.1.3.7
   H2O + UDP-N-acetyl-D-glucosamine -> N-Acetyl-D-mannosamine + H+ + UDP  (cytosol)
   Genes: WP_058884366.1 or WP_058885502.1